Organism: Streptomyces dangxiongensis. Proteins placed by automatic annotation (unreviewed entries).

Member: 2-phospho-L-lactate transferase (EC 2.7.8.28). Genes: fbiA (D9753_21325, A0A3G2JK98)
  enolpyruvoyl-2-diphospho-5'-guanosine + 7,8-didemethyl-8-hydroxy-5-deazariboflavin = dehydro coenzyme F420-0 + GMP + H(+) [RHEA:27510]
Member: coenzyme F420-1:gamma-L-glutamate ligase (EC 6.3.2.34); coenzyme F420-0:L-glutamate ligase (EC 6.3.2.31); dehydro coenzyme F420 reductase (EC 1.3.8.17). Genes: fbiB (D9753_21320, A0A3G2JF72)
  oxidized coenzyme F420-1 + GTP + L-glutamate = oxidized coenzyme F420-2 + GDP + phosphate + H(+) [RHEA:30523]
  oxidized coenzyme F420-0 + GTP + L-glutamate = oxidized coenzyme F420-1 + GDP + phosphate + H(+) [RHEA:30555]
  oxidized coenzyme F420-0 + FMN + H(+) = dehydro coenzyme F420-0 + FMNH2 [RHEA:60360]

Pathway: coenzyme F420 biosynthesis (cofactor biosynthesis) in Streptomyces dangxiongensis.
